Pathway: Glycerophospholipid metabolism - Novosphingobium capsulatum
KEGG pathway ncp00564
Organism: Novosphingobium capsulatum (Prokaryotes > Bacteria > Alphaproteobacteria > Novosphingobium)
Derived from the reference map by orthology, which does not show that the pathway is active here.
Only part of this genome's gene assignments is listed here.
Class: Metabolism > Lipid metabolism

Reactions:
  Diacylglycerylhomoserine => Diacylglyceryl-N,N,N-trimethylhomoserine. Diacylglycerylhomoserine + 3 S-Adenosyl-L-methionine <=> Diacylglyceryl-N,N,N-trimethylhomoserine + 3 S-Adenosyl-L-homocysteine (R09073). Catalysed by S-adenosylmethionine-diacylgycerolhomoserine-N-methlytransferase: U0041_12605.
  sn-Glycerol 3-phosphate => 1-Acyl-sn-glycerol 3-phosphate. Acyl phosphate + sn-Glycerol 3-phosphate <=> 1-Acyl-sn-glycerol 3-phosphate + Orthophosphate (R12241, EC 2.3.1.275). Catalysed by acyl phosphate:glycerol-3-phosphate acyltransferase: plsY (U0041_12560).
  CDP-diacylglycerol => Phosphatidylglycerophosphate. CDP-diacylglycerol + sn-Glycerol 3-phosphate <=> CMP + Phosphatidylglycerophosphate (R01801, EC 2.7.8.5). Catalysed by CDP-diacylglycerol---glycerol-3-phosphate 3-phosphatidyltransferase: pgsA (U0041_15960).
